Pathway: Valine, leucine and isoleucine biosynthesis - Crotalus tigris (Tiger rattlesnake)
KEGG pathway ctig00290
Organism: Crotalus tigris (Tiger rattlesnake) (Eukaryotes > Animals > Reptiles > Squamata)
Derived from the reference map by orthology, which does not show that the pathway is active here.
Class: Metabolism > Amino acid metabolism

[Reactions]
* 3-Methyl-2-oxobutanoic acid => L-Valine. L-Valine + 2-Oxoglutarate <=> 3-Methyl-2-oxobutanoic acid + L-Glutamate (R01214, EC 2.6.1.42). Catalysed by branched-chain amino acid aminotransferase: BCAT1 (120303402), BCAT2 (120304517).
* (S)-3-Methyl-2-oxopentanoic acid => L-Isoleucine. L-Isoleucine + 2-Oxoglutarate <=> (S)-3-Methyl-2-oxopentanoic acid + L-Glutamate (R02199, EC 2.6.1.42). Catalysed by branched-chain amino acid aminotransferase: BCAT1, BCAT2.
* L-Threonine => 2-Oxobutanoate. L-Threonine <=> 2-Oxobutanoate + Ammonia (R00996, EC 4.3.1.19). Catalysed by threonine dehydratase: 120306832; L-serine/L-threonine ammonia-lyase: 120303252, SDSL (120303253).
* L-Leucine <=> 4-Methyl-2-oxopentanoate. L-Leucine + 2-Oxoglutarate <=> 4-Methyl-2-oxopentanoate + L-Glutamate (R01090, EC 2.6.1.42). Catalysed by branched-chain amino acid aminotransferase: BCAT1, BCAT2.

[Compounds on the reference map, across all species]
Pyruvate; Acetyl-CoA; 2-Oxobutanoate; L-Leucine; 3-Methyl-2-oxobutanoic acid; L-Valine; L-Threonine; 4-Methyl-2-oxopentanoate; L-Isoleucine; (S)-3-Methyl-2-oxopentanoic acid; 2-Methylmaleate; alpha-Isopropylmalate; (R)-2-Methylmalate; 2-Isopropylmaleate; 3-Hydroxy-3-methyl-2-oxobutanoic acid; (2S)-2-Isopropyl-3-oxosuccinate; (R)-2,3-Dihydroxy-3-methylbutanoate; (2R,3S)-3-Isopropylmalate; (S)-2-Aceto-2-hydroxybutanoate; (R)-2,3-Dihydroxy-3-methylpentanoate; (S)-2-Acetolactate; D-erythro-3-Methylmalate; (R)-3-Hydroxy-3-methyl-2-oxopentanoate

[Related pathways]
* Glycine, serine and threonine metabolism; Valine, leucine and isoleucine degradation; Pyruvate metabolism
